RNA biosynthesis > RNA polymerase II-dependent transcription > RNA polymerase-II assembly and nuclear import > nuclear import factor (RIMA)
Panicum hallii, MapMan bin assignment (PLAZA 5.0)

Identifier: 15.3.1.2
Parent bin: RNA biosynthesis > RNA polymerase II-dependent transcription > RNA polymerase-II assembly and nuclear import

Genes assigned to this bin (1):
- Pahal.3G107900
